One subsystem of EMBL GEMs Alkalitalea saponilacus SC BZ SP2, a genome-scale metabolic model of Alkalitalea saponilacus SC BZ SP2: 7 reactions and 9 genes.
The model file names no subsystems; reactions are grouped by the subsystem or pathway that their identifiers have in BiGG, VMH, KEGG or MetaCyc, so a group may be only a fragment of its pathway.

- L-Alanine ⇌ D-Alanine in the cytosol. Alanine racemase (EC 5.1.1.1), encoded by WP_079558072.1.
- 2-Oxoglutarate + L-Alanine ⇌ L-Glutamate + Pyruvate in the cytosol. L-alanine transaminase (EC 2.6.1.2), encoded by WP_079556229.1 or WP_079557545.1.
- 2-Oxoglutarate + L-Aspartate ⇌ L-Glutamate + Oxaloacetate in the cytosol. Aspartate transaminase (EC 2.6.1.1), encoded by WP_079556229.1 or WP_079557545.1 or WP_079558083.1 or WP_079558955.1 or WP_088328533.1.
- L-Asparagine + H2O → L-Aspartate + Ammonium in the periplasm. L-asparaginase (EC 3.5.1.38), encoded by WP_088328633.1.
- L-Asparagine + H2O → L-Aspartate + Ammonium in the cytosol. L-asparaginase (EC 3.5.1.38), encoded by WP_088328633.1.
- L-Aspartate + ATP + L-Glutamine + H2O → AMP + L-Asparagine + L-Glutamate + H+ + Diphosphate in the cytosol. Asparagine synthase (glutamine-hydrolysing) (EC 6.3.5.4), encoded by WP_079556309.1.
- L-Aspartate + ATP + Ammonium → AMP + L-Asparagine + H+ + Diphosphate in the cytosol. Asparagine synthetase (EC 6.3.1.1), encoded by WP_079557780.1.

Subsystem: Alanine and Aspartate Metabolism